Marinomonas sp. GJ51-6

Carbohydrate-active enzymes of this genome, by CAZy family (locus or protein name [GenBank protein]).
Taxonomy ID: 2992802
Lineage: cellular organisms; Bacteria; Pseudomonadati; Pseudomonadota; Gammaproteobacteria; Oceanospirillales; Oceanospirillaceae; Marinomonas; unclassified Marinomonas
Glycoside Hydrolases (GH) in 16 proteins; GlycosylTransferases (GT) in 27 proteins; Polysaccharide Lyases (PL) in 7 proteins; Carbohydrate Esterases (CE) in 2 proteins; Carbohydrate-Binding Modules (CBM) in 5 proteins

GH1 (2): ONZ50_06875 (fragment) [WOD08781.1]; ONZ50_06880 (fragment) [WOD08782.1]
GH13 (1): ONZ50_07120 [WOD08821.1]
GH23 (1): ONZ50_13185 [WOD06627.1]
GH23+CBM50+CBM50+CBM50 (1): ONZ50_14610 [WOD06865.1]
GH73 (1): ONZ50_03390 (FlgJ) [WOD08206.1]
GH79 (1): ONZ50_13430 (fragment) [WOD06671.1]
GH102 (1): ONZ50_06155 (MltA) [WOD08664.1]
GH103 (2): ONZ50_15080 (fragment) [WOD06944.1]; ONZ50_15085 (fragment) [WOD06945.1]
GH114 (1): ONZ50_09675 [WOD09257.1]
GH188 (2): ONZ50_08210 (fragment) [WOD08999.1]; ONZ50_08215 (fragment) [WOD09000.1]
GHnc (3): ONZ50_12565 [WOD06515.1]; ONZ50_17655 (MltG) [WOD07380.1]; ONZ50_15090 [WOD06946.1]
GT1 (1): ONZ50_03185 [WOD08168.1]
GT2 (7): ONZ50_10660 [WOD06197.1]; ONZ50_10595 (fragment) [WOD09316.1]; ONZ50_10410 [WOD09315.1]; ONZ50_10810 [WOD06224.1]; ONZ50_10460 [WOD06161.1]; ONZ50_10405 (fragment) [WOD06151.1]; ONZ50_12635 [WOD06529.1]
GT4 (1): ONZ50_16160 [WOD07134.1]
GT8 (1): ONZ50_10820 [WOD06226.1]
GT9 (1): ONZ50_00650 [WOD07733.1]
GT19 (1): ONZ50_14485 (fragment) [WOD06845.1]
GT28 (2): ONZ50_19040 (fragment) [WOD07591.1]; ONZ50_19035 (fragment) [WOD07590.1]
GT30 (1): ONZ50_12655 [WOD06532.1]
GT51 (3): ONZ50_02115 [WOD07982.1]; ONZ50_08520 (MtgA) [WOD09053.1]; ONZ50_06290 [WOD08689.1]
GT81 (1): ONZ50_01220 [WOD07827.1]
GT111 (1): ONZ50_10805 (fragment) [WOD06223.1]
GT119 (1): ONZ50_19045 (FtsW) [WOD07592.1]
GTnc (6): ONZ50_10680 [WOD06201.1]; ONZ50_14960 (fragment) [WOD06926.1]; ONZ50_03305 [WOD08191.1]; ONZ50_10815 [WOD06225.1]; ONZ50_14965 (fragment) [WOD06927.1]; ONZ50_10665 (fragment) [WOD06198.1]
PL7 (2): ONZ50_17000 [WOD07267.1]; ONZ50_16675 [WOD07217.1]
PL15 (1): ONZ50_04050 [WOD08309.1]
PL17 (3): ONZ50_18365 (fragment) [WOD07492.1]; ONZ50_18360 (fragment) [WOD07491.1]; ONZ50_18370 (fragment) [WOD09361.1]
CE4 (1): ONZ50_09155 (PuuE) [WOD09166.1]
CE11 (1): ONZ50_19005 (LpxC) [WOD07585.1]
CBM16 (1): ONZ50_08345 [WOD09022.1]
CBM32+CBM32+PL7 (1): ONZ50_01490 [WOD07874.1]
CBM50 (2): ONZ50_14590 [WOD06862.1]; ONZ50_19160 [WOD07610.1]